Cell wall organisation > pectin > homogalacturonan > biosynthesis > GAUT1:GAUT7 galacturonosyltransferase heterodimer > component GAUT1
Hordeum vulgare, MapMan bin assignment (PLAZA 5.0)

Identifier: 21.3.1.1.1.1
Parent bin: Cell wall organisation > pectin > homogalacturonan > biosynthesis > GAUT1:GAUT7 galacturonosyltransferase heterodimer

Genes assigned to this bin (2):
- Horvu_MOREX_4H01G028200
- Horvu_MOREX_5H01G482000
